Pentose phosphate pathway in Duffyella gerundensis

Class: Carbohydrate degradation. Proteins placed by automatic annotation (unreviewed entries).

Sub-pathway: D-ribose 5-phosphate from D-ribulose 5-phosphate (non-oxidative stage)
Step 1 of 1: ribose-5-phosphate isomerase (EC 5.3.1.6). Genes: rpiA (EM595_2903, A0A0U5L3V4)
  aldehydo-D-ribose 5-phosphate = D-ribulose 5-phosphate [RHEA:14657]

Sub-pathway: D-glyceraldehyde 3-phosphate and beta-D-fructose 6-phosphate from D-ribose 5-phosphate and D-xylulose 5-phosphate (non-oxidative stage)
Step 2 of 3: transaldolase (EC 2.2.1.2). Genes: talB (EM595_0671, A0A0U5L1A2), talA (EM595_2623, A0A0U5L7W0)
  D-sedoheptulose 7-phosphate + D-glyceraldehyde 3-phosphate = D-erythrose 4-phosphate + beta-D-fructose 6-phosphate [RHEA:17053]

Sub-pathway: D-ribulose 5-phosphate from D-glucose 6-phosphate (oxidative stage)
Step 1 of 3: glucose-6-phosphate dehydrogenase (NADP(+)) (EC 1.1.1.49); glucose-6-phosphate dehydrogenase [NAD(P)(+)] (EC 1.1.1.363). Genes: zwf (EM595_2124, A0A0U5L6H2)
  D-glucose 6-phosphate + NADP(+) = 6-phospho-D-glucono-1,5-lactone + NADPH + H(+) [RHEA:15841]
Step 2 of 3: 6-phosphogluconolactonase (EC 3.1.1.31). Genes: ybhE (EM595_1150, A0A0U5KYM7)
  6-phospho-D-glucono-1,5-lactone + H2O = 6-phospho-D-gluconate + H(+) [RHEA:12556]
Step 3 of 3: phosphogluconate dehydrogenase (NADP(+)-dependent, decarboxylating) (EC 1.1.1.44). Genes: gnd (EM595_2369, A0A0U5L1K5)
  6-phospho-D-gluconate + NADP(+) = D-ribulose 5-phosphate + CO2 + NADPH [RHEA:10116]
